Gut microbiome atlas model msp_2211: Valine, leucine and isoleucine degradation
Organism: unclassified Ruminococcus (metagenomic species pangenome msp_2211)
3 reactions.
The model file names no subsystems; reactions are grouped by the subsystem or pathway that their identifiers have in BiGG, VMH, KEGG or MetaCyc, so a group may be only a fragment of its pathway.

1. L-Leucine:2-oxoglutarate aminotransferase (rxn00806), EC 2.6.1.42, 2.6.1.6, 2.6.1.67
   2-Oxoglutarate + L-Leucine <=> L-Glutamate + 4MOP  (cytosol)

2. L-Valine:2-oxoglutarate aminotransferase (rxn00903), EC 2.6.1.42, 2.6.1.6
   2-Oxoglutarate + L-Valine <=> L-Glutamate + 3-Methyl-2-oxobutanoate  (cytosol)

3. L-Isoleucine:2-oxoglutarate aminotransferase (rxn01575), EC 2.6.1.42
   2-Oxoglutarate + L-Isoleucine <=> L-Glutamate + 3MOP  (cytosol)